5,6,7,8-tetrahydromethanopterin biosynthesis in Halopiger xanaduensis SH-6

Class: Cofactor biosynthesis. Proteins placed by automatic annotation (unreviewed entries).

Member: GTP cyclohydrolase IV (EC 3.5.4.39). Genes: mptA (Halxa_1887, F8D7L8)
  GTP + H2O = 7,8-dihydroneopterin 2',3'-cyclic phosphate + formate + diphosphate + H(+) [RHEA:25860]
Member: beta-ribofuranosylphenol 5'-phosphate synthase (EC 2.4.2.54). Genes: Halxa_2722 (F8D350)
  5-phospho-alpha-D-ribose 1-diphosphate + 4-hydroxybenzoate + H(+) = 4-(beta-D-ribofuranosyl)phenol 5'-phosphate + CO2 + diphosphate [RHEA:48556]
